# One carbon pool by folate - Micromonospora aurantiaca
KEGG pathway mau00670
Organism: Micromonospora aurantiaca (Prokaryotes > Bacteria > Actinomycetota > Micromonospora)
Derived from the reference map by orthology, which does not show that the pathway is active here.
Class: Metabolism > Metabolism of cofactors and vitamins

C1-unit interconversion, prokaryotes (module M00140, partly present)
1. Tetrahydrofolate <=> 5,10-Methylenetetrahydrofolate. 5,10-Methylenetetrahydrofolate + Glycine + H2O <=> Tetrahydrofolate + L-Serine (R00945, EC 2.1.2.1). Catalysed by glycine hydroxymethyltransferase: Micau_3465, Micau_5140.
2. 5,10-Methylenetetrahydrofolate <=> 5,10-Methenyltetrahydrofolate. 5,10-Methylenetetrahydrofolate + NADP+ <=> 5,10-Methenyltetrahydrofolate + NADPH (R01220, EC 1.5.1.5). Catalysed by methylenetetrahydrofolate dehydrogenase (NADP+) / methenyltetrahydrofolate cyclohydrolase: Micau_3201, Micau_5384.
3. 5,10-Methenyltetrahydrofolate <=> 10-Formyltetrahydrofolate. 5,10-Methenyltetrahydrofolate + H2O <=> 10-Formyltetrahydrofolate + H+ (R01655, EC 3.5.4.9). Catalysed by methylenetetrahydrofolate dehydrogenase (NADP+) / methenyltetrahydrofolate cyclohydrolase: Micau_3201, Micau_5384.
4. 10-Formyltetrahydrofolate <=> Tetrahydrofolate. Reaction R00943. No gene is listed for this step.

Further reactions
  5-Methyltetrahydrofolate <=> Tetrahydrofolate. 5-Methyltetrahydrofolate + L-Homocysteine <=> Tetrahydrofolate + L-Methionine (R00946, EC 2.1.1.13). Catalysed by 5-methyltetrahydrofolate--homocysteine methyltransferase: Micau_2921.
  Tetrahydrofolate <=> 5,10-Methylenetetrahydrofolate. [Protein]-S8-aminomethyldihydrolipoyllysine + Tetrahydrofolate <=> Dihydrolipoylprotein + 5,10-Methylenetetrahydrofolate + Ammonia (R04125, EC 2.1.2.10). Catalysed by glycine cleavage system T protein (aminomethyltransferase): Micau_4599.
  5,10-Methylenetetrahydrofolate <=> Tetrahydrofolate. 5,10-Methylenetetrahydrofolate + dUMP + NADPH + H+ <=> Tetrahydrofolate + dTMP + NADP+ (R06613, EC 2.1.1.148). Catalysed by thymidylate synthase (FAD): Micau_1492.
  5,10-Methylenetetrahydrofolate => 5-Methyltetrahydrofolate. 5-Methyltetrahydrofolate + NAD+ <=> 5,10-Methylenetetrahydrofolate + NADH + H+ (R07168, EC 1.5.1.54). Catalysed by methylenetetrahydrofolate reductase (NADH): Micau_4505.
  5,10-Methenyltetrahydrofolate => Folinic acid. Folinic acid <=> 5,10-Methenyltetrahydrofolate + H2O (R02300, EC 2.1.2.10). Catalysed by glycine cleavage system T protein (aminomethyltransferase): Micau_4599.
  Folinic acid => 5,10-Methenyltetrahydrofolate. ATP + Folinic acid + H+ <=> ADP + Orthophosphate + 5,10-Methenyltetrahydrofolate (R02301, EC 6.3.3.2). Catalysed by 5-formyltetrahydrofolate cyclo-ligase: Micau_0708.
  5,10-Methenyltetrahydrofolate => Tetrahydrofolate. 5'-Phosphoribosylglycinamide + 5,10-Methenyltetrahydrofolate + H2O <=> 5'-Phosphoribosyl-N-formylglycinamide + Tetrahydrofolate (R04326, EC 2.1.2.2). Catalysed by phosphoribosylglycinamide formyltransferase 1: Micau_5392.
  10-Formyltetrahydrofolate => Tetrahydrofolate. L-Methionyl-tRNA + 10-Formyltetrahydrofolate <=> Tetrahydrofolate + N-Formylmethionyl-tRNA (R03940, EC 2.1.2.9). Catalysed by methionyl-tRNA formyltransferase: Micau_2349.
  10-Formyltetrahydrofolate <=> Tetrahydrofolate. 10-Formyltetrahydrofolate + 5'-Phosphoribosylglycinamide <=> Tetrahydrofolate + 5'-Phosphoribosyl-N-formylglycinamide (R04325, EC 2.1.2.2). Catalysed by phosphoribosylglycinamide formyltransferase 1: Micau_5392.
  10-Formyltetrahydrofolate <=> Tetrahydrofolate. 10-Formyltetrahydrofolate + 1-(5'-Phosphoribosyl)-5-amino-4-imidazolecarboxamide <=> Tetrahydrofolate + 1-(5'-Phosphoribosyl)-5-formamido-4-imidazolecarboxamide (R04560, EC 2.1.2.3). Catalysed by phosphoribosylaminoimidazolecarboxamide formyltransferase / IMP cyclohydrolase: Micau_5391.

Modules complete in this genome
  Methionine degradation (M00035)
  Cysteine biosynthesis, homocysteine + serine => cysteine (M00338)
  Glycine cleavage system (M00621)
